Organism: Mus musculus (translated from human by orthology)
Evidence: text mining, prediction, high-throughput screens or automatic expansion of pathway diagrams; not curated as such by hand

Text-mined or predicted regulation:
- Tbp (TATA-box-binding protein) induces transcription of [this gene product] [ExTRI; PMID 7491500]
- Transcription factors without a cited paper, each regulates transcription of [this gene product]: Adnp, Nr5a2, Tcf4, Zfp217 [ReMap, DoRothEA confidence D]; Cebpa, Ctcf, E2f4, Egr1, Esr1, Ets1, Fos, Gata2, Gata3, Hnf4a, Sox2, Tfap2c, Znf263 [PAZAR, DoRothEA confidence D]; Foxa1 [HOCOMOCO, JASPAR, PAZAR, DoRothEA confidence C]; Grhl2 [JASPAR, ReMap, DoRothEA confidence C]; Stat1 [ARACNe-GTEx, JASPAR, PAZAR, DoRothEA confidence B]

Target: Taf1b
Identifier: P97358
Protein name: TATA box-binding protein-associated factor RNA polymerase I subunit B